Polypeptide chain elongation in Xylaria flabelliformis

Class: Protein biosynthesis. Proteins placed by automatic annotation (unreviewed entries).

Member. Genes: FHL15_005587 (A0A553I0B0)
  ATP + H2O = ADP + phosphate + H(+) [RHEA:13065]
Other members. Genes: MEF1 (FHL15_004194, A0A553I4H4)
